Pathway: Lipopolysaccharide biosynthesis - Candidatus Thioglobus autotrophicus
KEGG pathway tho00540
Organism: Candidatus Thioglobus autotrophicus (Prokaryotes > Bacteria > other Gammaproteobacteria > Thioglobus)
Derived from the reference map by orthology, which does not show that the pathway is active here.
Class: Metabolism > Glycan biosynthesis and metabolism

[KDO2-lipid A biosynthesis, Raetz pathway, LpxL-LpxM type (module M00060, partly present)]
1. UDP-N-acetyl-alpha-D-glucosamine => UDP-3-O-(3-hydroxytetradecanoyl)-N-acetylglucosamine. (3R)-3-Hydroxytetradecanoyl-[acyl-carrier protein] + UDP-N-acetyl-alpha-D-glucosamine <=> Acyl-carrier protein + UDP-3-O-(3-hydroxytetradecanoyl)-N-acetylglucosamine (R04567, EC 2.3.1.129). Catalysed by UDP-N-acetylglucosamine acyltransferase: SP60_07885.
2. UDP-3-O-(3-hydroxytetradecanoyl)-N-acetylglucosamine => UDP-3-O-(3-hydroxytetradecanoyl)-D-glucosamine. UDP-3-O-(3-hydroxytetradecanoyl)-N-acetylglucosamine + H2O <=> UDP-3-O-(3-hydroxytetradecanoyl)-D-glucosamine + Acetate (R04587, EC 3.5.1.108). Catalysed by UDP-3-O-[3-hydroxymyristoyl] N-acetylglucosamine deacetylase: SP60_00520.
3. UDP-3-O-(3-hydroxytetradecanoyl)-D-glucosamine => UDP-2,3-bis(3-hydroxytetradecanoyl)glucosamine. UDP-3-O-(3-hydroxytetradecanoyl)-D-glucosamine + (3R)-3-Hydroxytetradecanoyl-[acyl-carrier protein] <=> UDP-2,3-bis(3-hydroxytetradecanoyl)glucosamine + Acyl-carrier protein (R04550, EC 2.3.1.191). Catalysed by UDP-3-O-[3-hydroxymyristoyl] glucosamine N-acyltransferase: SP60_07895.
4. UDP-2,3-bis(3-hydroxytetradecanoyl)glucosamine => Lipid X. UDP-2,3-bis(3-hydroxytetradecanoyl)glucosamine + H2O <=> UMP + Lipid X (R04549, EC 3.6.1.54). Catalysed by UDP-2,3-diacylglucosamine hydrolase: SP60_02650.
5. UDP-2,3-bis(3-hydroxytetradecanoyl)glucosamine + Lipid X => Lipid A disaccharide. UDP-2,3-bis(3-hydroxytetradecanoyl)glucosamine + Lipid X <=> UDP + Lipid A disaccharide (R04606, EC 2.4.1.182). Catalysed by lipid-A-disaccharide synthase: SP60_04710.
6. Lipid A disaccharide => 2,3,2'3'-Tetrakis(3-hydroxytetradecanoyl)-D-glucosaminyl-1,6-beta-D-glucosamine 1,4'-bisphosphate. ATP + Lipid A disaccharide <=> ADP + 2,3,2'3'-Tetrakis(3-hydroxytetradecanoyl)-D-glucosaminyl-1,6-beta-D-glucosamine 1,4'-bisphosphate (R04657, EC 2.7.1.130). Catalysed by tetraacyldisaccharide 4'-kinase: SP60_01720.
7. 2,3,2'3'-Tetrakis(3-hydroxytetradecanoyl)-D-glucosaminyl-1,6-beta-D-glucosamine 1,4'-bisphosphate => 3-Deoxy-D-manno-octulosonyl-lipid IV(A). 2,3,2'3'-Tetrakis(3-hydroxytetradecanoyl)-D-glucosaminyl-1,6-beta-D-glucosamine 1,4'-bisphosphate + CMP-3-deoxy-D-manno-octulosonate <=> 3-Deoxy-D-manno-octulosonyl-lipid IV(A) + CMP (R04658, EC 2.4.99.12). Catalysed by 3-deoxy-D-manno-octulosonic-acid transferase: SP60_00805.
8. 3-Deoxy-D-manno-octulosonyl-lipid IV(A) => KDO2-lipid IVA. 3-Deoxy-D-manno-octulosonyl-lipid IV(A) + CMP-3-deoxy-D-manno-octulosonate <=> KDO2-lipid IVA + CMP (R05074, EC 2.4.99.13). Catalysed by 3-deoxy-D-manno-octulosonic-acid transferase: SP60_00805.
9. KDO2-lipid IVA => Lauroyl-KDO2-lipid IV(A). Dodecanoyl-[acyl-carrier protein] + KDO2-lipid IVA <=> Lauroyl-KDO2-lipid IV(A) + Acyl-carrier protein (R05146, EC 2.3.1.241). Catalysed by Kdo2-lipid IVA lauroyltransferase/acyltransferase: SP60_07635, SP60_05895.
10. Lauroyl-KDO2-lipid IV(A) => KDO2-lipid A. Reaction R05075. No gene is listed for this step.

[Further reactions]
D-Arabinose 5-phosphate => 3-Deoxy-D-manno-octulosonate 8-phosphate. 3-Deoxy-D-manno-octulosonate 8-phosphate + Orthophosphate <=> Phosphoenolpyruvate + D-Arabinose 5-phosphate + H2O (R03254, EC 2.5.1.55). Catalysed by 2-dehydro-3-deoxyphosphooctonate aldolase (KDO 8-P synthase): SP60_01625.
3-Deoxy-D-manno-octulosonate 8-phosphate => 3-Deoxy-D-manno-octulosonate. 3-Deoxy-D-manno-octulosonate 8-phosphate + H2O <=> 3-Deoxy-D-manno-octulosonate + Orthophosphate (R03350, EC 3.1.3.45). Catalysed by 3-deoxy-D-manno-octulosonate 8-phosphate phosphatase (KDO 8-P phosphatase): SP60_03745.
3-Deoxy-D-manno-octulosonate => CMP-3-deoxy-D-manno-octulosonate. CTP + 3-Deoxy-D-manno-octulosonate <=> Diphosphate + CMP-3-deoxy-D-manno-octulosonate (R03351, EC 2.7.7.38). Catalysed by 3-deoxy-manno-octulosonate cytidylyltransferase (CMP-KDO synthetase): SP60_01715, SP60_02070.
Sedoheptulose 7-phosphate <=> D-glycero-beta-D-manno-Heptose 7-phosphate (R05645, EC 5.3.1.28). Catalysed by D-sedoheptulose 7-phosphate isomerase: SP60_02410.
D-glycero-beta-D-manno-Heptose 7-phosphate => D-glycero-beta-D-manno-Heptose 1,7-bisphosphate. ATP + D-glycero-beta-D-manno-Heptose 7-phosphate <=> ADP + D-glycero-beta-D-manno-Heptose 1,7-bisphosphate (R05646, EC 2.7.1.167). Catalysed by D-beta-D-heptose 7-phosphate kinase / D-beta-D-heptose 1-phosphate adenosyltransferase: SP60_02405.
D-glycero-beta-D-manno-Heptose 1,7-bisphosphate => D-glycero-beta-D-manno-Heptose 1-phosphate. D-glycero-beta-D-manno-Heptose 1,7-bisphosphate + H2O <=> D-glycero-beta-D-manno-Heptose 1-phosphate + Orthophosphate (R05647, EC 3.1.3.82). Catalysed by D-glycero-D-manno-heptose 1,7-bisphosphate phosphatase: SP60_02390.
D-glycero-beta-D-manno-Heptose 1-phosphate => ADP-D-glycero-beta-D-manno-heptose. ATP + D-glycero-beta-D-manno-Heptose 1-phosphate <=> Diphosphate + ADP-D-glycero-beta-D-manno-heptose (R05644, EC 2.7.7.70). Catalysed by D-beta-D-heptose 7-phosphate kinase / D-beta-D-heptose 1-phosphate adenosyltransferase: SP60_02405.
ADP-D-glycero-beta-D-manno-heptose <=> ADP-L-glycero-beta-D-manno-heptose (R05176, EC 5.1.3.20). Catalysed by ADP-L-glycero-D-manno-heptose 6-epimerase: SP60_02395.
Sedoheptulose 7-phosphate <=> D-glycero-alpha-D-manno-Heptose 7-phosphate (R09769, EC 5.3.1.28). Catalysed by D-sedoheptulose 7-phosphate isomerase: SP60_02410.
D-glycero-alpha-D-manno-Heptose 1,7-bisphosphate => D-glycero-alpha-D-manno-Heptose 1-phosphate. D-glycero-alpha-D-manno-Heptose 1,7-bisphosphate + H2O <=> D-glycero-alpha-D-manno-Heptose 1-phosphate + Orthophosphate (R09771, EC 3.1.3.83). Catalysed by D-glycero-D-manno-heptose 1,7-bisphosphate phosphatase: SP60_02390.
Octadecanoyl-[acyl-carrier protein] + H. pylori KDO2-lipid IVA <=> Stearoyl-KDO2-lipid IVA + Acyl-carrier protein (R12193, EC 2.3.1.-). Catalysed by Kdo2-lipid IVA lauroyltransferase/acyltransferase: SP60_07635, SP60_05895.
D-Arabinose 5-phosphate <=> D-Ribulose 5-phosphate (R01530, EC 5.3.1.13). Catalysed by arabinose-5-phosphate isomerase: SP60_05205.
3-Deoxy-D-manno-octulosonyl-lipid IV(A) + CMP-3-deoxy-D-manno-octulosonate <=> Di[3-deoxy-D-manno-octulosonyl]-lipid IV(A) + CMP (R06285, EC 2.4.99.13). Catalysed by 3-deoxy-D-manno-octulosonic-acid transferase: SP60_00805.

[Other genes on the map]
SP60_02570: lipopolysaccharide heptosyltransferase I [K02841; EC 2.4.99.23]
SP60_02415: ADP-heptose--LPS heptosyltransferase [K02843; EC 2.4.99.24]
SP60_02465: lipopolysaccharide heptosyltransferase [K02849; EC 2.4.99.25]
SP60_02520: heptosyltransferase [K02849; EC 2.4.99.25]
SP60_02475: glycosyl transferase [K02844; EC 2.4.1.-]
SP60_02470: hypothetical protein [K02847; EC 2.4.99.26]
